Organism: Paremcibacter congregatus ZYLT, genome GCF_006385135.1 (Alphaproteobacteria); 20 of 21 orthologous groups of one pathway present.

- RpsA, Ribosomal protein S1 (COG0539): FIV45_RS01045 (WP_099474359.1, 569 aa)
- RpsB, Ribosomal protein S2 (COG0052): FIV45_RS10790 (WP_099472229.1, 273 aa)
- RpsC, Ribosomal protein S3 (COG0092): FIV45_RS14485 (WP_099475029.1, 245 aa)
- RpsD, Ribosomal protein S4 or related protein (COG0522): FIV45_RS10615 (WP_099472328.1, 205 aa)
- RpsE, Ribosomal protein S5 (COG0098): FIV45_RS14430 (WP_099475040.1, 185 aa)
- RpsF, Ribosomal protein S6 (COG0360): FIV45_RS07085 (WP_099471672.1, 143 aa)
- RpsG, Ribosomal protein S7 (COG0049): FIV45_RS14535 (WP_099471951.1, 156 aa)
- RpsH, Ribosomal protein S8 (COG0096): FIV45_RS14445 (WP_099475037.1, 132 aa)
- RpsI, Ribosomal protein S9 (COG0103): FIV45_RS13565 (WP_235868198.1, 131 aa)
- RpsJ, Ribosomal protein S10 (COG0051): FIV45_RS14520 (WP_099475093.1, 104 aa)
- RpsK, Ribosomal protein S11 (COG0100): FIV45_RS14400 (WP_099475046.1, 128 aa)
- RpsL, Ribosomal protein S12 (COG0048): FIV45_RS14540 (WP_099471950.1, 123 aa)
- RpsM, Ribosomal protein S13 (COG0099): FIV45_RS14405 (WP_099475045.1, 122 aa)
- RpsN, Ribosomal protein S14 (COG0199): FIV45_RS14450 (WP_099475036.1, 101 aa)
- RpsO, Ribosomal protein S15P/S13E (COG0184): FIV45_RS18260 (WP_099474090.1, 89 aa)
- RpsQ, Ribosomal protein S17 (COG0186): FIV45_RS14470 (WP_099475032.1, 77 aa)
- RpsR, Ribosomal protein S18 (COG0238): FIV45_RS07080 (WP_099471671.1, 83 aa)
- RpsS, Ribosomal protein S19 (COG0185): FIV45_RS14495 (WP_099475027.1, 92 aa)
- RpsT, Ribosomal protein S20 (COG0268): FIV45_RS18355 (WP_099474058.1, 90 aa)
- RpsU, Ribosomal protein S21 (COG0828): FIV45_RS01860 (WP_099472480.1, 68 aa)
Not found in this genome: RpsP (COG0228)

Pathway or system: Ribosome 30S subunit.
